Glycosaminoglycan degradation - Falco cherrug (Saker falcon)
KEGG pathway fch00531
Organism: Falco cherrug (Saker falcon) (Eukaryotes > Animals > Birds > Falconiformes)
The steps and any description are KEGG's general ones. This genome's genes are matched to them by orthology.
Class: Metabolism > Glycan biosynthesis and metabolism

Heparan sulfate degradation (module M00078, complete in this genome)
1. Heparan sulfate <=> (GlcA)2 (GlcN)1 (GlcNAc)1 (LIdoA)1 (S)4. Heparan sulfate + H2O <=> Heparan sulfate + G13034 (R07811, EC 3.2.1.166, 3.2.1.-). Catalysed by heparanase: HPSE (102057366); heparanase 2: HPSE2 (102058821).
2. (GlcA)2 (GlcN)1 (GlcNAc)1 (LIdoA)1 (S)4 => (GlcA)2 (GlcN)1 (GlcNAc)1 (LIdoA)1 (S)3. G13034 + H2O <=> G13035 + Sulfate (R07812, EC 3.1.6.13). Catalysed by iduronate 2-sulfatase: IDS (102056477).
3. (GlcA)2 (GlcN)1 (GlcNAc)1 (LIdoA)1 (S)3 => (GlcA)2 (GlcN)1 (GlcNAc)1 (S)3. G13035 + H2O <=> G13036 + L-Iduronic acid (R07813, EC 3.2.1.76). Catalysed by L-iduronidase: IDUA (102060219).
4. (GlcA)2 (GlcN)1 (GlcNAc)1 (S)3 => (GlcA)2 (GlcN)1 (GlcNAc)1 (S)2. G13036 + H2O <=> G13037 + Sulfate (R07814, EC 3.10.1.1). Catalysed by N-sulfoglucosamine sulfohydrolase: SGSH (102050903).
5. (GlcA)2 (GlcN)1 (GlcNAc)1 (S)2 => (GlcA)2 (GlcNAc)2 (S)2. Acetyl-CoA + G13037 <=> CoA + G13038 (R07815, EC 2.3.1.78). Catalysed by heparan-alpha-glucosaminide N-acetyltransferase: HGSNAT (102048397).
6. (GlcA)2 (GlcNAc)2 (S)2 => (GlcA)2 (GlcNAc)1 (S)2. G13038 + H2O <=> G13039 + N-Acetyl-D-glucosamine (R07816, EC 3.2.1.50). Catalysed by alpha-N-acetylglucosaminidase: NAGLU (102050167).
7. (GlcA)2 (GlcNAc)1 (S)2 => (GlcA)2 (GlcNAc)1 (S)1. Reaction R07817. No gene is listed for this step.
8. (GlcA)2 (GlcNAc)1 (S)1 => (GlcA)1 (GlcNAc)1 (S)1. G13040 + H2O <=> G09660 + D-Glucuronate (R07818, EC 3.2.1.31). Catalysed by beta-glucuronidase: GUSB (102054336).
9. (GlcA)1 (GlcNAc)1 (S)1 => (GlcA)1 (GlcNAc)1. G09660 + H2O <=> G02632 + Sulfate (R07819, EC 3.1.6.14). Catalysed by N-acetylglucosamine-6-sulfatase: GNS (102053194).

Keratan sulfate degradation (module M00079, complete in this genome)
1. Keratan sulfate => (Gal)2 (GlcNAc)2 (S)3. Reaction R07805. No gene is listed for this step.
2. (Gal)2 (GlcNAc)2 (S)3 => (Gal)2 (GlcNAc)2 (S)2. G01945 + H2O <=> G01977 + Sulfate (R07806, EC 3.1.6.4). Catalysed by N-acetylgalactosamine-6-sulfatase: GALNS (102047887).
3. (Gal)2 (GlcNAc)2 (S)2 => (Gal)1 (GlcNAc)2 (S)2. G01977 + H2O <=> G13073 + D-Galactose (R07807, EC 3.2.1.23). Catalysed by beta-galactosidase: GLB1 (102049955).
4. (Gal)1 (GlcNAc)2 (S)2 => (Gal)1 (GlcNAc)2 (S)1. G13073 + H2O <=> G13074 + Sulfate (R07808, EC 3.1.6.14). Catalysed by N-acetylglucosamine-6-sulfatase: GNS.
5. (Gal)1 (GlcNAc)2 (S)1 => (Gal)1 (GlcNAc)1 (S)1. G13074 + H2O <=> G01391 + N-Acetyl-D-glucosamine (R07809, EC 3.2.1.52). Catalysed by hexosaminidase: HEXA (102052707), HEXB (102056220).
- Alternative to steps 4-5: (Gal)1 (GlcNAc)2 (S)2 => (Gal)1 (GlcNAc)1 (S)1. G13073 + H2O <=> G01391 + N-Acetyl-D-glucosamine 6-sulfate (R07810, EC 3.2.1.52). Catalysed by hexosaminidase: HEXA, HEXB.

Dermatan sulfate degradation (module M00076, complete in this genome)
1. Dermatan sulfate => (GalNAc)2 (GlcA)1 (LIdoA)1 (S)3. Reaction R07820. No gene is listed for this step.
2. (GalNAc)2 (GlcA)1 (LIdoA)1 (S)3 => (GalNAc)2 (GlcA)1 (LIdoA)1 (S)2. G13041 + H2O <=> G13042 + Sulfate (R07821, EC 3.1.6.13). Catalysed by iduronate 2-sulfatase: IDS.
3. (GalNAc)2 (GlcA)1 (LIdoA)1 (S)2 => (GalNAc)2 (GlcA)1 (S)2. G13042 + H2O <=> G12336 + L-Iduronic acid (R07822, EC 3.2.1.76). Catalysed by L-iduronidase: IDUA.
4. (GalNAc)2 (GlcA)1 (S)2 => (GalNAc)2 (GlcA)1 (S)1. G12336 + H2O <=> G13043 + Sulfate (R07823, EC 3.1.6.12). Catalysed by arylsulfatase B: ARSB (102049359).
5. (GalNAc)2 (GlcA)1 (S)1 => DWA-2. G13043 + H2O <=> DWA-2 + N-Acetylgalactosamine (R07824, EC 3.2.1.35). Catalysed by hyaluronoglucosaminidase: HYAL3 (102050381), HYAL1 (102048877), HYAL2 (102049052), 102052271, HYAL4 (102052442), SPAM1 (102052609).

Further reactions
- (GalNAc)2 (GlcA)1 (S)2 => DWA-2. G12336 + H2O <=> DWA-2 + N-Acetylgalactosamine 4-sulfate (R07825, EC 3.2.1.35). Catalysed by hyaluronoglucosaminidase: HYAL3, HYAL1, HYAL2, 102052271, HYAL4, SPAM1.
- Hyaluronic acid => (GlcA)2 (GlcNAc)2. Hyaluronic acid + H2O <=> Hyaluronic acid + G00526 (R10905, EC 3.2.1.35). Catalysed by hyaluronoglucosaminidase: HYAL3, HYAL1, HYAL2, 102052271, HYAL4, SPAM1.
- (GlcA)2 (GlcNAc)2 => (GlcA)1 (GlcNAc)2. G00526 + H2O <=> G00711 + D-Glucuronate (R10830, EC 3.2.1.31). Catalysed by beta-glucuronidase: GUSB.

Modules complete in this genome
- Dermatan sulfate degradation (M00076)
- Chondroitin sulfate degradation (M00077)
- Heparan sulfate degradation (M00078)
- Keratan sulfate degradation (M00079)
